# Carbohydrate metabolism > fermentation

Organism: Solanum tuberosum
Source: MapMan bin assignment (Mercator4 v7, UniTato)

Carbohydrate metabolism > fermentation > acetic acid biosynthesis (8):
Soltu.DM.02G016510, Soltu.DM.03G028090, Soltu.DM.04G025720, Soltu.DM.05G008100, Soltu.DM.06G016070, Soltu.DM.08G017320, Soltu.DM.10G019440, Soltu.DM.10G019450

3 > 11 > 2 (2):
Soltu.DM.08G000530, Soltu.DM.08G025160

Identifier: 3.11
Parent bin: Carbohydrate metabolism
Child terms with annotated genes: Carbohydrate metabolism > fermentation > acetic acid biosynthesis (8); 3 > 11 > 2 (2)
